Organism: Gambusia affinis. Proteins placed by automatic annotation (unreviewed entries).

Sub-pathway: UMP from uridine
Step 1 of 1: uridine/cytidine kinase (EC 2.7.1.48). Genes: CCH79_00011036 (A0A315URC2), CCH79_00011317 (A0A315V2C3), CCH79_00001067 (A0A315VUF1), CCH79_00006716 (A0A315W9P5)
  uridine + ATP = UMP + ADP + H(+) [RHEA:16825]
  cytidine + ATP = CMP + ADP + H(+) [RHEA:24674]
Step 1 of 1: uridine/cytidine kinase (EC 2.7.1.48). Genes: CCH79_00000621 (A0A315VV25)
  cytidine + ATP = CMP + ADP + H(+) [RHEA:24674]
  uridine + ATP = UMP + ADP + H(+) [RHEA:16825]

Sub-pathway: uracil from uridine (phosphorylase route)
Step 1 of 1: uridine phosphorylase (EC 2.4.2.3); pyrimidine-nucleoside phosphorylase (EC 2.4.2.2). Genes: CCH79_00002839 (A0A315W5S2), CCH79_00007659 (A0A315WGV3)
  uridine + phosphate = alpha-D-ribose 1-phosphate + uracil [RHEA:24388]

Pathway: UMP biosynthesis via salvage pathway (pyrimidine metabolism) in Gambusia affinis.
